Organism: Bordetella genomosp. 8. Proteins placed by automatic annotation (unreviewed entries).

Member: enoyl-[acyl-carrier-protein] reductase (NADH) (EC 1.3.1.9). Genes: CAL12_24255 (A0A1W6YRI2)
  a 2,3-saturated acyl-[ACP] + NAD(+) = a (2E)-enoyl-[ACP] + NADH + H(+) [RHEA:10240]
Member: beta-ketoacyl-[acyl-carrier-protein] synthase III (EC 2.3.1.180). Genes: fabH (CAL12_08355, A0A1W6YIH4)
  malonyl-[ACP] + acetyl-CoA + H(+) = 3-oxobutanoyl-[ACP] + CO2 + CoA [RHEA:12080]
Member: 3-oxoacyl-[acyl-carrier-protein] reductase (EC 1.1.1.100). Genes: fabG (CAL12_08365, A0A1W6YIH7)
  a (3R)-hydroxyacyl-[ACP] + NADP(+) = a 3-oxoacyl-[ACP] + NADPH + H(+) [RHEA:17397]
Member: beta-ketoacyl-[acyl-carrier-protein] synthase I (EC 2.3.1.41); beta-ketoacyl-[acyl-carrier-protein] synthase II (EC 2.3.1.179). Genes: CAL12_08375 (A0A1W6YIN5)
  a fatty acyl-[ACP] + malonyl-[ACP] + H(+) = a 3-oxoacyl-[ACP] + holo-[ACP] + CO2 [RHEA:22836]
  (9Z)-hexadecenoyl-[ACP] + malonyl-[ACP] + H(+) = 3-oxo-(11Z)-octadecenoyl-[ACP] + holo-[ACP] + CO2 [RHEA:55040]
Other members. Genes: acpP (CAL12_08370, A0A1W6YJZ4), CAL12_24870 (A0A1W6YRT9)

Pathway: fatty acid biosynthesis (lipid metabolism) in Bordetella genomosp. 8.
